Pathway: Pentose and glucuronate interconversions - Streptomyces sp. NL15-2K
KEGG pathway kbu00040
Organism: Streptomyces sp. NL15-2K (Prokaryotes > Bacteria > Actinomycetota > Streptomyces)
Genes are placed on KEGG's reference pathway by orthology. The organism may not use every step.
Class: Metabolism > Carbohydrate metabolism

## Reactions
  UDP-glucose <=> UDP-glucuronate. UDP-glucose + H2O + 2 NAD+ <=> UDP-glucuronate + 2 NADH + 2 H+ (R00286, EC 1.1.1.22). Catalysed by UDPglucose 6-dehydrogenase: Q4V64_20320.
  beta-D-Glucuronoside => D-Glucuronate. H2O + beta-D-Glucuronoside <=> D-Glucuronate + Alcohol (R01478, EC 3.2.1.31). Catalysed by beta-glucuronidase: uidA (Q4V64_51335), uidA (Q4V64_53365).
  D-Xylulose <=> D-Xylulose 5-phosphate. ATP + D-Xylulose <=> ADP + D-Xylulose 5-phosphate (R01639, EC 2.7.1.17). Catalysed by xylulokinase: Q4V64_15865, xylB (Q4V64_48045).
  Pectin => Pectate. Pectin + n H2O <=> n Methanol + Pectate (R02362, EC 3.1.1.11). Catalysed by pectinesterase: Q4V64_11730, Q4V64_11750, Q4V64_24055.
  D-Glucose 1-phosphate => UDP-glucose. UTP + D-Glucose 1-phosphate <=> Diphosphate + UDP-glucose (R00289, EC 2.7.7.9). Catalysed by UTP--glucose-1-phosphate uridylyltransferase: galU (Q4V64_21470).
  D-Fructuronate <=> D-Mannonate. D-Mannonate + NAD+ <=> D-Fructuronate + NADH + H+ (R02454, EC 1.1.1.57). Catalysed by fructuronate reductase: Q4V64_48285.
  D-Mannonate <=> 2-Dehydro-3-deoxy-D-gluconate. D-Mannonate <=> 2-Dehydro-3-deoxy-D-gluconate + H2O (R05606, EC 4.2.1.8). Catalysed by mannonate dehydratase: manD (Q4V64_48290).
  L-Xylulose <=> L-Xylulose 1-phosphate. ATP + L-Xylulose <=> ADP + L-Xylulose 1-phosphate (R01902, EC 2.7.1.5). Catalysed by rhamnulokinase: Q4V64_03715.
  L-Xylulose <=> L-Lyxose (R01906, EC 5.3.1.-). Catalysed by L-rhamnose isomerase / sugar isomerase: rhaI (Q4V64_03705).
  D-Xylose <=> D-Xylulose (R01432, EC 5.3.1.5). Catalysed by xylose isomerase: xylA (Q4V64_48050).
  Xylitol => D-Xylose. Xylitol + Oxygen <=> D-Xylose + Hydrogen peroxide (R07152, EC 1.1.3.41). Catalysed by alditol oxidase: Q4V64_41105.
  Pectate => 4-(4-Deoxy-alpha-D-gluc-4-enuronosyl)-D-galacturonate. Pectate <=> 4-(4-Deoxy-alpha-D-gluc-4-enuronosyl)-D-galacturonate + Pectate (R02361, EC 4.2.2.2). Catalysed by pectate lyase: Q4V64_06605, Q4V64_11720, Q4V64_11735, Q4V64_11770, Q4V64_26560, Q4V64_48560; pectate lyase: Q4V64_04605, Q4V64_11700, Q4V64_48555.
  D-Ribulose 5-phosphate <=> D-Xylulose 5-phosphate (R01529, EC 5.1.3.1). Catalysed by ribulose-phosphate 3-epimerase: rpe (Q4V64_09015).
  D-Ribitol 5-phosphate <=> D-Ribulose 5-phosphate. D-Ribitol 5-phosphate + NADP+ <=> D-Ribulose 5-phosphate + NADPH + H+ (R01525, EC 1.1.1.405). Catalysed by ribitol-5-phosphate 2-dehydrogenase (NADP+) / D-ribitol-5-phosphate cytidylyltransferase: Q4V64_16675.
  D-Ribulose <=> D-Ribulose 5-phosphate. ATP + D-Ribulose <=> ADP + D-Ribulose 5-phosphate (R01526, EC 2.7.1.47). Catalysed by D-ribulokinase: Q4V64_17090.
  D-Ribulose 1-phosphate <=> Glycerone phosphate + Glycolaldehyde (R12696, EC 4.1.2.17). Catalysed by L-fuculose-phosphate aldolase: Q4V64_11410.
  L-Arabinose <=> L-Ribulose (R01761, EC 5.3.1.4). Catalysed by L-arabinose isomerase: Q4V64_49305.
  D-Ribitol 5-phosphate <=> CDP-ribitol. CTP + D-Ribitol 5-phosphate <=> Diphosphate + CDP-ribitol (R02921, EC 2.7.7.40). Catalysed by ribitol-5-phosphate 2-dehydrogenase (NADP+) / D-ribitol-5-phosphate cytidylyltransferase: Q4V64_16675.
